Methane metabolism - Micropruina glycogenica
KEGG pathway mgg00680
Organism: Micropruina glycogenica (Prokaryotes > Bacteria > Actinomycetota > Micropruina)
The steps and any description are KEGG's general ones. This genome's genes are matched to them by orthology.
Class: Metabolism > Energy metabolism

Methane is metabolized principally by methanotrophs and methanogens in the global carbon cycle. Methanotrophs consume methane as the only source of carbon, while methanogens produce methane as a metabolic byproduct. Methylotrophs, which are microorganisms that can obtain energy for growth by oxidizing one-carbon compounds, such as methanol and methane, are situated between methanotrophs and methanogens. Methanogens can obtain energy for growth by converting a limited number of substrates to methane under anaerobic conditions. Three types of methanogenic pathways are known: CO2 to methane, methanol to methane, and acetate to methane. Methanogens use 2-mercaptoethanesulfonate (CoM; coenzyme M) as the terminal methyl carrier in methanogenesis and have four enzymes for CoM biosynthesis. Coenzyme B-Coenzyme M heterodisulfide reductase (Hdr), requiring for the final reaction steps of methanogenic pathway, is divided into two types: cytoplasmic HdrABC in most methanogens and membrane-bound HdrED in Methanosarcina species. In methanotrophs and methyltrophs methane is oxidized to form formaldehyde, which is at the diverging point for further oxidation to CO2 for energy source and assimilation for biosynthesis. There are three pathways that convert formaldehyde to C2 or C3 compounds: serine pathway, ribulose monophosphate pathway, and xylulose monophosphate pathway. The first two pathways are found in prokaryotes and the third is found in yeast. As a special case of methylotrophs, various amines can be used as carbon sources in trimethylamine metabolism.

Serine biosynthesis, glycerate-3P => serine (module M00020, complete in this genome)
1. 3-Phospho-D-glycerate => 3-Phosphonooxypyruvate. 3-Phospho-D-glycerate + NAD+ <=> 3-Phosphonooxypyruvate + NADH + H+ (R01513, EC 1.1.1.95). Catalysed by D-3-phosphoglycerate dehydrogenase / 2-oxoglutarate reductase: MPLG2_3597, MPLG2_1088.
2. 3-Phosphonooxypyruvate => O-Phospho-L-serine. O-Phospho-L-serine + 2-Oxoglutarate <=> 3-Phosphonooxypyruvate + L-Glutamate (R04173, EC 2.6.1.52). Catalysed by phosphoserine aminotransferase: serC (MPLG2_1087).
3. O-Phospho-L-serine => L-Serine. O-Phospho-L-serine + H2O <=> L-Serine + Orthophosphate (R00582, EC 3.1.3.3). Catalysed by phosphoserine / homoserine phosphotransferase: MPLG2_1163.

Formaldehyde assimilation, ribulose monophosphate pathway (module M00345, partly present)
1. D-Ribulose 5-phosphate + Formaldehyde => D-arabino-Hex-3-ulose 6-phosphate. Reaction R05338. No gene is listed for this step.
2. D-arabino-Hex-3-ulose 6-phosphate => D-Fructose 6-phosphate. Reaction R05339. No gene is listed for this step.
3. D-Fructose 6-phosphate => D-Fructose 1,6-bisphosphate. ATP + D-Fructose 6-phosphate <=> ADP + D-Fructose 1,6-bisphosphate (R00756, EC 2.7.1.11). Catalysed by 6-phosphofructokinase 1: MPLG2_2474; ATP-dependent phosphofructokinase / diphosphate-dependent phosphofructokinase: pfkA (MPLG2_2651).
4. D-Fructose 1,6-bisphosphate <=> D-Glyceraldehyde 3-phosphate. D-Fructose 1,6-bisphosphate <=> Glycerone phosphate + D-Glyceraldehyde 3-phosphate (R01068, EC 4.1.2.13). Catalysed by fructose-bisphosphate aldolase, class I: fda (MPLG2_0264); fructose-bisphosphate aldolase, class II: MPLG2_3851, fba (MPLG2_0168).

Further reactions
  Glycine => L-Serine. 5,10-Methylenetetrahydrofolate + Glycine + H2O <=> Tetrahydrofolate + L-Serine (R00945, EC 2.1.2.1). Catalysed by glycine hydroxymethyltransferase: glyA (MPLG2_3781).
  2-Phospho-D-glycerate <=> Phosphoenolpyruvate. 2-Phospho-D-glycerate <=> Phosphoenolpyruvate + H2O (R00658, EC 4.2.1.11). Catalysed by enolase 1/2/3: eno (MPLG2_3904).
  Phosphoenolpyruvate => Oxaloacetate. Orthophosphate + Oxaloacetate <=> H2O + Phosphoenolpyruvate + CO2 (R00345, EC 4.1.1.31). Catalysed by phosphoenolpyruvate carboxylase: ppc (MPLG2_3377).
  Oxaloacetate => (S)-Malate. (S)-Malate + NAD+ <=> Oxaloacetate + NADH + H+ (R00342, EC 1.1.1.37). Catalysed by malate dehydrogenase: mdh (MPLG2_2262).
  Acetate <=> Acetyl phosphate. ATP + Acetate <=> ADP + Acetyl phosphate (R00315, EC 2.7.2.1). Catalysed by acetate kinase: ackA (MPLG2_3028).
  Acetyl phosphate <=> Acetyl-CoA. Acetyl-CoA + Orthophosphate <=> CoA + Acetyl phosphate (R00230, EC 2.3.1.8). Catalysed by phosphate acetyltransferase: pta (MPLG2_3027).
  Acetate <=> Acetyl-CoA. ATP + Acetate + CoA <=> AMP + Diphosphate + Acetyl-CoA (R00235, EC 6.2.1.1). Catalysed by acetyl-CoA synthetase: MPLG2_2263, acs (MPLG2_2599).
  (2R)-3-Sulfolactate => 3-Sulfopyruvate. (2R)-3-Sulfolactate + NAD+ <=> 3-Sulfopyruvate + NADH + H+ (R07136, EC 1.1.1.37). Catalysed by malate dehydrogenase: mdh.
  L-Serine => 5,10-Methylenetetrahydromethanopterin. L-Serine + 5,6,7,8-Tetrahydromethanopterin <=> 5,10-Methylenetetrahydromethanopterin + Glycine + H2O (R09099, EC 2.1.2.1). Catalysed by glycine hydroxymethyltransferase: glyA.
  2-Phospho-D-glycerate <=> 3-Phospho-D-glycerate (R01518, EC 5.4.2.11). Catalysed by 2,3-bisphosphoglycerate-dependent phosphoglycerate mutase: gpmA (MPLG2_3753).
  Formate => CO2. Formate + NAD+ <=> H+ + CO2 + NADH (R00519, EC 1.17.1.9). Catalysed by formate dehydrogenase major subunit: MPLG2_0498, MPLG2_0499; formate dehydrogenase iron-sulfur subunit: MPLG2_0500.
  Pyruvate => Phosphoenolpyruvate. ATP + Pyruvate + H2O <=> AMP + Phosphoenolpyruvate + Orthophosphate (R00199, EC 2.7.9.2). Catalysed by pyruvate, water dikinase: MPLG2_2878.

Compounds on the reference map, across all species
CO2; Pyruvate; Acetyl-CoA; Acetate; Oxaloacetate; Glycine; Glyoxylate; Formate; L-Serine; Formaldehyde; Phosphoenolpyruvate; L-Tyrosine; D-Fructose 6-phosphate; Tetrahydrofolate; Glycerone phosphate; D-Glyceraldehyde 3-phosphate; Methanol; 5,10-Methylenetetrahydrofolate; (S)-Malate; Hydroxypyruvate; Glycerone; 3-Phospho-D-glycerate; D-Ribulose 5-phosphate; Methylamine; Acetyl phosphate; D-Xylulose 5-phosphate; CO; D-Glycerate; 2-Oxoadipate; D-Fructose 1,6-bisphosphate; Tyramine; Dimethylamine; Trimethylamine; Sulfoacetaldehyde; 2-Phospho-D-glycerate; Methanofuran; Coenzyme F420; Formylmethanofuran; O-Phospho-L-serine; S-Formylglutathione; N-Methyl-L-glutamate; Reduced coenzyme F420; Trimethylamine N-oxide; 5,6,7,8-Tetrahydromethanopterin; 5-Formyl-5,6,7,8-tetrahydromethanopterin; Methane; 3-Phosphonooxypyruvate; Coenzyme M; 2-(Methylthio)ethanesulfonate; 5,10-Methenyltetrahydromethanopterin; L-Malyl-CoA; 5,10-Methylenetetrahydromethanopterin; 5-Methyl-5,6,7,8-tetrahydromethanopterin; Coenzyme B; 5-Amino-6-(1-D-ribitylamino)uracil; Coenzyme M 7-mercaptoheptanoylthreonine-phosphate heterodisulfide; 3-Sulfopyruvate; D-arabino-Hex-3-ulose 6-phosphate; (2R)-O-Phospho-3-sulfolactate; (2R)-3-Sulfolactate; S-(Hydroxymethyl)glutathione; (R)-(Homo)2-citrate; 2-Oxopimelate; 2-Oxosuberate; 7-Oxoheptanoic acid; 7-Mercaptoheptanoic acid; 7-Mercaptoheptanoylthreonine; (-)-threo-Iso(homo)2-citrate; (R)-(Homo)3-citrate; (-)-threo-Iso(homo)3-citrate; 5-Methyl-H4SPT; Tetrahydrosarcinapterin; Coenzyme F420-3; Coenzyme F420-1; Coenzyme F420-0; 7,8-Didemethyl-8-hydroxy-5-deazariboflavin; (2S)-Lactyl-2-diphospho-5'-guanosine; (2S)-2-Phospholactate; cis-(Homo)2-aconitate; cis-(Homo)3-aconitate; gamma-Glutamyltyramine; (5-Formylfuran-3-yl)methyl phosphate; [5-(Aminomethyl)furan-3-yl]methyl phosphate; [5-(Aminomethyl)furan-3-yl]methyl diphosphate; (4-{4-[2-(gamma-L-Glutamylamino)ethyl]phenoxymethyl}furan-2-yl)methanamine; 5-Amino-5-(4-hydroxybenzyl)-6-(D-ribitylimino)-5,6-dihydrouracil; Dehydro coenzyme F420-0; Enolpyruvoyl-2-diphospho-5'-guanosine

Modules complete in this genome
  Serine biosynthesis, glycerate-3P => serine (M00020)

Related pathways
  Glycolysis / Gluconeogenesis; Pentose phosphate pathway; Glycine, serine and threonine metabolism; Lysine biosynthesis; Glyoxylate and dicarboxylate metabolism; Other carbon fixation pathways; Riboflavin metabolism; Folate biosynthesis; Nitrogen metabolism; Sulfur metabolism
